Arginine and proline metabolism in Bacillus fordii DSM 16014
Subsystem of AGORA2 Bacillus fordii DSM 16014, a genome-scale metabolic model of Bacillus fordii DSM 16014, version 2.01. It holds 28 reactions and 57 genes.

- trans-4-hydroxy-L-proline <-> cis-4-Hydroxy-D-proline in the cytosol. trans-4-Hydroxy-L-proline 2-epimerase (EC 5.1.1.8), encoded by g.29556.CDS.2647. MetaNetX MNXR85052.
- cis-4-Hydroxy-D-proline + O2 -> 1-Pyrroline-4-hydroxy-2-carboxylate + Hydrogen peroxide + H+ in the cytosol. cis-4-Hydroxy-D-proline:oxygen oxidoreductase (deaminating) (EC 1.4.3.3), encoded by g.29556.CDS.2289. MetaNetX MNXR5468.
- 1-Pyrroline-4-hydroxy-2-carboxylate + H2O + H+ <-> 2,5-Dioxopentanoate + Ammonium in the cytosol. 1-Pyrroline-4-hydroxy-2-carboxylate aminohydrolase (decyclizing) (EC 3.5.4.22), encoded by g.29556.CDS.2468 or g.29556.CDS.4716. MetaNetX MNXR93752.
- N(2)-acetyl-L-ornithine + Carbamoyl phosphate -> N-Acetyl-L-citrulline + phosphate in the cytosol. N-acetylornithine carbamoyltransferase (EC 2.1.3.9), encoded by 1121090.3.peg.2273. MetaNetX MNXR8742.
- N(2)-acetyl-L-ornithine + 2-Oxoglutarate <-> 2-acetamido-5-oxopentanoate + L-glutamate in the cytosol. acetylornithine transaminase (EC 2.6.1.11), encoded by 1121090.3.2268_7.peg. MetaNetX MNXR30610.
- ATP + L-glutamate -> ADP + L-Glutamate 5-phosphate in the cytosol. glutamate 5-kinase (EC 2.7.2.11), encoded by 1121090.3.3995.peg. MetaNetX MNXR32778.
- L-Glutamate 5-phosphate + H+ + NADPH <-> L-Glutamate 5-semialdehyde + NADP+ + phosphate in the cytosol. Glutamate-5-semialdehyde dehydrogenase, reversible (EC 1.2.1.41), encoded by 1121090.3.3994.peg. MetaNetX MNXR2454.
- N(2)-acetyl-L-ornithine + L-glutamate <-> N-acetyl-L-glutamate(2-) + Ornithine in the cytosol. ornithine transacetylase (EC 2.3.1.35), encoded by 1121090.3.1173_17.peg or 1121090.3.1174_17.peg or 1121090.3.1280_17.peg or 1121090.3.1471_17.peg or 1121090.3.1915_17.peg or 1121090.3.200_17.peg or 1121090.3.2058.peg. MetaNetX MNXR32051.
- N-acetyl-L-glutamate(2-) + ATP -> N-acetyl-L-gamma-glutamyl phosphate(3-) + ADP in the cytosol. acetylglutamate kinase (EC 2.7.2.8), encoded by 1121090.3.1340_19_1.peg. MetaNetX MNXR382.
- Ornithine + Succinate -> H2O + N2-Succinyl-L-ornithine in the cytosol. putative succinylornthine synthesis (hypothetical reaction), no gene assigned.
- Ornithine -> Ammonium + L-proline in the cytosol. ornithine cyclodeaminase (EC 4.3.1.12), encoded by 1121090.3.1291.peg or 1121090.3.443.peg. MetaNetX MNXR83536.
- NADP+ + L-proline <-> 1-Pyrroline-5-carboxylate + 2 H+ + NADPH in the cytosol. L-ProlineNADP+ 5-oxidoreductase (EC 1.5.1.2), encoded by 1121090.3.peg.852. MetaNetX MNXR7299.
- NAD+ + L-proline -> 1-Pyrroline-5-carboxylate + 2 H+ + NADH in the cytosol. L-ProlineNAD+ 5-Oxidoreductase (EC 1.5.1.2, 1.5.99.8), encoded by g.29556.CDS.813. Rhea 14108; KEGG R01248; MetaNetX MNXR102303.
- FAD + L-proline -> 1-Pyrroline-5-carboxylate + FADH2 + H+ in the cytosol. Proline Dehydrogenase (EC 1.5.-.-, 1.5.99.8), encoded by g.29556.CDS.2633 or g.29556.CDS.1878 or g.29556.CDS.2912. KEGG R10507; MetaNetX MNXR103187.
- L-proline <-> D-proline in the cytosol. proline racemase (EC 5.1.1.4), encoded by g.29556.CDS.2647. MetaNetX MNXR5681.
- 2-Oxoglutarate + Ornithine -> L-Glutamate 5-semialdehyde + L-glutamate in the cytosol. ornithine transaminase (EC 2.6.1.13), encoded by g.29556.CDS.1889. MetaNetX MNXR32050.
- Allophanate + H2O + 3 H+ -> 2 CO2 + 2 Ammonium in the cytosol. allophanate hydrolase (EC 3.5.1.54), encoded by (g.29556.CDS.578 or g.29556.CDS.1656 or g.29556.CDS.504 or g.29556.CDS.173) and (g.29556.CDS.431 or g.29556.CDS.123 or g.29556.CDS.351 or g.29556.CDS.1532). MetaNetX MNXR81667.
- L-arginine + H+ -> agmatinium(2+) + CO2 in the cytosol. arginine decarboxylase (EC 4.1.1.19), encoded by g.29556.CDS.3716 or g.29556.CDS.3281. MetaNetX MNXR778.
- agmatinium(2+) + H2O -> N-Carbamoylputrescine + Ammonium in the cytosol. Agmantine deiminase (EC 3.5.3.12), encoded by g.29556.CDS.3974 or g.29556.CDS.2139. MetaNetX MNXR81576.
- agmatinium(2+) + H2O -> Putrescine + Urea in the cytosol. agmatinase (EC 3.5.3.11), encoded by g.29556.CDS.1646 or g.29556.CDS.3985 or g.29556.CDS.1385 or g.29556.CDS.1597 or g.29556.CDS.2479 or g.29556.CDS.1861. MetaNetX MNXR558.
- 2-Oxoglutarate + erythro-4-hydroxy-L-glutamate(1-) -> 4-hydroxy-2-oxoglutarate(2-) + L-glutamate in the cytosol. L-Erythro-4-Hydroxyglutamate:2-Oxoglutarate Aminotransferase (EC 2.6.1.1), encoded by g.29556.CDS.3360 or g.29556.CDS.3858 or g.29556.CDS.2777 or g.29556.CDS.3015 or g.29556.CDS.4728 or g.29556.CDS.1184 or g.29556.CDS.2500 or g.29556.CDS.1873 or g.29556.CDS.3468 or g.29556.CDS.1850 or g.29556.CDS.2634. MetaNetX MNXR33771.
- gamma-glutamyl-gamma-butyraldehyde + H2O + NADP+ <-> gamma-glutamyl-gamma aminobutyric acid + 2 H+ + NADPH in the cytosol. gamma-glutamyl-gamma aminobutyric acid dehydrogenase (EC 1.2.1.-), encoded by g.29556.CDS.4722. MetaNetX MNXR2598.
- gamma-glutamyl-gamma-butyraldehyde + H2O + NAD+ <-> gamma-glutamyl-gamma aminobutyric acid + 2 H+ + NADH in the cytosol. Gamma-glutamyl-gamma aminobutyric acid dehydrogenase, NAD (EC 1.2.1.-), encoded by g.29556.CDS.4722. MetaNetX MNXR85589.
- 5-Methylthioadenosine + H2O -> 5-Methylthio-D-ribose + Adenine in the cytosol. methylthioadenosine nucleosidase (EC 3.2.2.16), encoded by g.29556.CDS.3337 and g.29556.CDS.3337. MetaNetX MNXR3638.
- 5-Methylthio-D-ribose + ATP -> 5-Methylthio-5-deoxy-D-ribose 1-phosphate + ADP + H+ in the cytosol. 5-methylthioribose kinase (EC 2.7.1.100), encoded by g.29556.CDS.2714. MetaNetX MNXR3651.
- 5-Methylthio-5-deoxy-D-ribose 1-phosphate <-> 5-Methylthio-5-deoxy-D-ribulose 1-phosphate in the cytosol. 5-Methylthioribose-1-Phosphate Isomerase (EC 5.3.1.23), encoded by g.29556.CDS.2917. Rhea 19992; KEGG R04420; MetaNetX MNXR101759.
- trans-4-hydroxy-L-proline + FAD <-> L-1-Pyrroline-3-hydroxy-5-carboxylate + FADH2 + H+ in the cytosol. Proline dehydrogenase (trans-4-Hydroxy-L-proline) (EC 1.5.99.8), encoded by g.29556.CDS.2633 or g.29556.CDS.1878 or g.29556.CDS.2912. MetaNetX MNXR85051.
- H2O + N-succinyl-L-citrulline -> L-citrulline + H+ + Succinate in the cytosol. N-succinyl-L-citrulline desuccinylase (spontaneous), no gene assigned.

Genes: g.29556.CDS.2468, g.29556.CDS.4716, g.29556.CDS.2647, g.29556.CDS.2289, 1121090.3.1340_19_1.peg, 1121090.3.peg.2273, 1121090.3.2268_7.peg, g.29556.CDS.3974, g.29556.CDS.2139, g.29556.CDS.1646, g.29556.CDS.3985, g.29556.CDS.1385, g.29556.CDS.1597, g.29556.CDS.2479, g.29556.CDS.1861, g.29556.CDS.578, g.29556.CDS.1656, g.29556.CDS.504, g.29556.CDS.173, g.29556.CDS.431, g.29556.CDS.123, g.29556.CDS.351, g.29556.CDS.1532, g.29556.CDS.3716, g.29556.CDS.3281, g.29556.CDS.3360, g.29556.CDS.3858, g.29556.CDS.2777, g.29556.CDS.3015, g.29556.CDS.4728, g.29556.CDS.1184, g.29556.CDS.2500, g.29556.CDS.1873, g.29556.CDS.3468, g.29556.CDS.1850, g.29556.CDS.2634, 1121090.3.3994.peg, g.29556.CDS.4722, 1121090.3.3995.peg, g.29556.CDS.3337, g.29556.CDS.2917, g.29556.CDS.2714, 1121090.3.1291.peg, 1121090.3.443.peg, g.29556.CDS.1889, 1121090.3.1173_17.peg, 1121090.3.1174_17.peg, 1121090.3.1280_17.peg, 1121090.3.1471_17.peg, 1121090.3.1915_17.peg, 1121090.3.200_17.peg, 1121090.3.2058.peg, 1121090.3.peg.852, g.29556.CDS.813, g.29556.CDS.2633, g.29556.CDS.1878, g.29556.CDS.2912